# RNA polymerase - Panthera uncia (snow leopard)
KEGG pathway puc03020
Organism: Panthera uncia (snow leopard) (Eukaryotes > Animals > Mammals > Carnivora)
Derived from the reference map by orthology, which does not show that the pathway is active here.
Class: Genetic Information Processing > Transcription

Genes
- POLR1A (125937256): DNA-directed RNA polymerase I subunit RPA1 [K02999; EC 2.7.7.6]
- POLR1H (125939498): DNA-directed RNA polymerase I subunit RPA12 [K03000]
- POLR1B (125937438): DNA-directed RNA polymerase I subunit RPA2 [K03002; EC 2.7.7.6]
- POLR1F (125929983): DNA-directed RNA polymerase I subunit RPA43 [K03004]
- POLR1E (125919745): DNA-directed RNA polymerase I subunit RPA49 [K03005]
- POLR2A (125927038): DNA-directed RNA polymerase II subunit RPB1 [K03006; EC 2.7.7.6]
- POLR2L (125937773): DNA-directed RNA polymerases I, II, and III subunit RPABC5 [K03007]
- POLR2J (125928524): DNA-directed RNA polymerase II subunit RPB11-a [K03008]
- POLR2K (125924497): DNA-directed RNA polymerases I, II, and III subunit RPABC4 [K03009]
- POLR2B (125922752): DNA-directed RNA polymerase II subunit RPB2 [K03010; EC 2.7.7.6]
- POLR2C (125916046): DNA-directed RNA polymerase II subunit RPB3 [K03011]
- POLR2D (125911716): DNA-directed RNA polymerase II subunit RPB4 [K03012]
- POLR2E (125928789): DNA-directed RNA polymerases I, II, and III subunit RPABC1 [K03013]
- POLR2F (125919595): DNA-directed RNA polymerases I, II, and III subunit RPABC2 [K03014]
- POLR2G (125932077): DNA-directed RNA polymerase II subunit RPB7 [K03015]
- POLR2H (125921118): DNA-directed RNA polymerases I, II, and III subunit RPABC3 isoform X1 [K03016]
- POLR2I (125915691): DNA-directed RNA polymerase II subunit RPB9 isoform X1 [K03017]
- POLR3A (125933310): DNA-directed RNA polymerase III subunit RPC1 [K03018; EC 2.7.7.6]
- POLR3K (125928368): DNA-directed RNA polymerase III subunit RPC11 [K03019]
- POLR1D (125934079): DNA-directed RNA polymerases I and III subunit RPAC2 [K03020]
- POLR3B (125919519): DNA-directed RNA polymerase III subunit RPC2 [K03021; EC 2.7.7.6]
- POLR3H (125919643): DNA-directed RNA polymerase III subunit RPC8 [K03022]
- POLR3C (125912179): DNA-directed RNA polymerase III subunit RPC3 [K03023]
- POLR3F (125936849): DNA-directed RNA polymerase III subunit RPC6 [K03025]
- POLR3D (125923328): DNA-directed RNA polymerase III subunit RPC4 [K03026]
- POLR1C (125938515): DNA-directed RNA polymerases I and III subunit RPAC1 [K03027]
- POLR3E (125928455): DNA-directed RNA polymerase III subunit RPC5 [K14721]
- POLR2M (125910038): DNA-directed RNA polymerase II subunit GRINL1A [K21987]
- CRCP (125928161): DNA-directed RNA polymerase III subunit RPC9 [K25304]
- POLR1G (125915365): DNA-directed RNA polymerase I subunit RPA34 [K25436]
